One subsystem of EMBL GEMs Desulfurispora thermophila DSM 16022, a genome-scale metabolic model of Desulfurispora thermophila DSM 16022: 11 reactions and 4 genes.
The model file names no subsystems; reactions are grouped by the subsystem or pathway that their identifiers have in BiGG, VMH, KEGG or MetaCyc, so a group may be only a fragment of its pathway.

1. Murein D,D-carboxypeptidase (murein5p3p) (periplasm), EC 3.4.16.4
   H2O + Two linked disacharide pentapeptide and tripeptide murein units (uncrosslinked, middle of chain) => D-Alanine + Two linked disacharide tetrapeptide and tripeptide murein units (uncrosslinked, middle of chain)  (periplasm)
   Genes: WP_018085838.1

2. Murein polymerizing transglycosylase
   2 Undecaprenyl-diphospho-N-acetylmuramoyl-(N-acetylglucosamine)-L-ala-D-glu-meso-2,6-diaminopimeloyl-D-ala-D-ala [cytosol] => 2 H+ [cytosol] + 2 Undecaprenyl diphosphate [cytosol] + Two linked disacharide pentapeptide murein units (uncrosslinked, middle of chain) [periplasm]
   Genes: WP_018085513.1 or WP_018086408.1

3. Murein crosslinking transpeptidase 1A:(A2pm->D-ala) (periplasm)
   Two linked disacharide pentapeptide murein units (uncrosslinked, middle of chain) => D-Alanine + Two disacharide linked murein units, pentapeptide crosslinked tetrapeptide (A2pm->D-ala) (middle of chain)  (periplasm)
   Genes: WP_018085798.1

4. Murein D,D-carboxypeptidase (murein5px4p) (periplasm), EC 3.4.16.4
   H2O + Two disacharide linked murein units, pentapeptide crosslinked tetrapeptide (A2pm->D-ala) (middle of chain) => D-Alanine + Two disacharide linked murein units, tetrapeptide corsslinked tetrapeptide (A2pm->D-ala) (middle of chain)  (periplasm)
   Genes: WP_018085838.1

5. Murein crosslinking transpeptidase 1B:(A2pm->A2pm) (periplasm)
   Two linked disacharide pentapeptide murein units (uncrosslinked, middle of chain) => D-Alanyl-D-alanine + Two disacharide linked murein units, pentapeptide corsslinked tripeptide (A2pm->A2pm) (middle of chain)  (periplasm)
   Genes: WP_018085798.1

6. Murein L,D-carboxypeptidase (murein5px3p) (periplasm), EC 3.4.17.13
   H2O + Two disacharide linked murein units, pentapeptide corsslinked tripeptide (A2pm->A2pm) (middle of chain) => D-Alanyl-D-alanine + Two disacharide linked murein units, tripeptide crosslinked tripeptide (A2pm->A2pm) (middle of chain)  (periplasm)

7. Murein D,D-carboxypeptidase (murein5p5p) (periplasm), EC 3.4.16.4
   H2O + Two linked disacharide pentapeptide murein units (uncrosslinked, middle of chain) => D-Alanine + Two linked disacharide pentapeptide and tetrapeptide murein units (uncrosslinked, middle of chain)  (periplasm)
   Genes: WP_018085838.1

8. Murein D,D-carboxypeptidase (murein5p4p) (periplasm), EC 3.4.16.4
   H2O + Two linked disacharide pentapeptide and tetrapeptide murein units (uncrosslinked, middle of chain) => D-Alanine + Two linked disacharide tetrapeptide murein units (uncrosslinked, middle of chain)  (periplasm)
   Genes: WP_018085838.1

9. Murein polymerizing transglycosylase 2 (three linked units)
   Undecaprenyl-diphospho-N-acetylmuramoyl-(N-acetylglucosamine)-L-ala-D-glu-meso-2,6-diaminopimeloyl-D-ala-D-ala [cytosol] + Two linked disacharide pentapeptide murein units (uncrosslinked, middle of chain) [periplasm] => H+ [cytosol] + Undecaprenyl diphosphate [cytosol] + Three linked disacharide pentapeptide murein units (uncrosslinked, middle of chain) [periplasm]

10. Murein crosslinking transpeptidase 1A:(A2pm->D-ala) (periplasm)
   Three linked disacharide pentapeptide murein units (uncrosslinked, middle of chain) => 2 D-Alanine + Three disacharide linked murein units (pentapeptide crosslinked tetrapeptide (A2pm->D-ala) tetrapeptide corsslinked tetrapeptide (A2pm->D-ala)) (middle of chain)  (periplasm)
   Genes: WP_018085798.1

11. Murein D,D-carboxypeptidase (murein5px4px4p) (periplasm), EC 3.4.16.4
   H2O + Three disacharide linked murein units (pentapeptide crosslinked tetrapeptide (A2pm->D-ala) tetrapeptide corsslinked tetrapeptide (A2pm->D-ala)) (middle of chain) => D-Alanine + Three disacharide linked murein units (tetrapeptide crosslinked tetrapeptide (A2pm->D-ala) & tetrapeptide corsslinked tetrapeptide (A2pm->D-ala)) (middle of chain)  (periplasm)
   Genes: WP_018085838.1

Subsystem: Murein Biosynthesis